D-galactonate degradation in Pluralibacter gergoviae

Class: Carbohydrate acid metabolism. Proteins placed by automatic annotation (unreviewed entries).

Sub-pathway: D-glyceraldehyde 3-phosphate and pyruvate from D-galactonate
Step 1 of 3: galactonate dehydratase (EC 4.2.1.6). Genes: dgoD (ABW06_16545, A0A0J5LRT4)
  D-galactonate = 2-dehydro-3-deoxy-D-galactonate + H2O [RHEA:18649]
